Solute transport > primary active transport > ABC superfamily
Lactuca sativa, MapMan bin assignment (PLAZA 5.0)

Identifier: 24.1.3
Parent bin: Solute transport > primary active transport
Child terms with annotated genes: Solute transport > primary active transport > ABC superfamily > ABC1 family (53); Solute transport > primary active transport > ABC superfamily > ABC2 family (77)

Solute transport > primary active transport > ABC superfamily > ABC1 family (53):
- Lsat_1_v5_gn_0_9640
- Lsat_1_v5_gn_4_178061
- Lsat_1_v5_gn_5_165121
- Lsat_1_v5_gn_2_89101
- Lsat_1_v5_gn_3_57720
- Lsat_1_v5_gn_4_95560
- Lsat_1_v5_gn_1_37740
- Lsat_1_v5_gn_6_85540
- Lsat_1_v5_gn_9_53861
- Lsat_1_v5_gn_6_69720
- Lsat_1_v5_gn_8_152201
- Lsat_1_v5_gn_8_16161
- Lsat_1_v5_gn_4_91260
- Lsat_1_v5_gn_7_111041
- Lsat_1_v5_gn_8_1020
- Lsat_1_v5_gn_9_91081
- Lsat_1_v5_gn_9_90160
- Lsat_1_v5_gn_4_78421
- Lsat_1_v5_gn_8_153641
- Lsat_1_v5_gn_2_90660
- Lsat_1_v5_gn_5_191480
- Lsat_1_v5_gn_5_181080
- Lsat_1_v5_gn_7_40461
- Lsat_1_v5_gn_9_91061
- Lsat_1_v5_gn_2_90700
- Lsat_1_v5_gn_0_42660
- Lsat_1_v5_gn_1_93181
- Lsat_1_v5_gn_9_6621
- Lsat_1_v5_gn_8_78681
- Lsat_1_v5_gn_1_28620
- Lsat_1_v5_gn_1_52361
- Lsat_1_v5_gn_2_115960
- Lsat_1_v5_gn_5_31221
- Lsat_1_v5_gn_1_36141
- Lsat_1_v5_gn_6_85620
- Lsat_1_v5_gn_3_18820
- Lsat_1_v5_gn_0_6901
- Lsat_1_v5_gn_7_31941
- Lsat_1_v5_gn_1_110140
- Lsat_1_v5_gn_6_69660
- Lsat_1_v5_gn_9_861
- Lsat_1_v5_gn_9_15441
- Lsat_1_v5_gn_5_176940
- Lsat_1_v5_gn_8_42700
- Lsat_1_v5_gn_2_66041
- Lsat_1_v5_gn_1_31080
- Lsat_1_v5_gn_2_107041
- Lsat_1_v5_gn_2_9080
- Lsat_1_v5_gn_9_90181
- Lsat_1_v5_gn_9_5880
- Lsat_1_v5_gn_8_151721
- Lsat_1_v5_gn_6_86240
- Lsat_1_v5_gn_2_134420

Solute transport > primary active transport > ABC superfamily > ABC2 family (77):
Lsat_1_v5_gn_4_99501, Lsat_1_v5_gn_8_140280, Lsat_1_v5_gn_1_82081, Lsat_1_v5_gn_7_69241, Lsat_1_v5_gn_2_104821, Lsat_1_v5_gn_9_30620, Lsat_1_v5_gn_4_99760, Lsat_1_v5_gn_5_133361, Lsat_1_v5_gn_6_29301, Lsat_1_v5_gn_9_87721, Lsat_1_v5_gn_1_33941, Lsat_1_v5_gn_5_108501, Lsat_1_v5_gn_1_33901, Lsat_1_v5_gn_1_53001, Lsat_1_v5_gn_1_119121, Lsat_1_v5_gn_2_112781, Lsat_1_v5_gn_6_16520, Lsat_1_v5_gn_7_81821, Lsat_1_v5_gn_1_63041, Lsat_1_v5_gn_5_99201, Lsat_1_v5_gn_4_134601, Lsat_1_v5_gn_5_6320, Lsat_1_v5_gn_1_34040, Lsat_1_v5_gn_2_115180, Lsat_1_v5_gn_4_20501,
Lsat_1_v5_gn_6_25701, Lsat_1_v5_gn_6_25741, Lsat_1_v5_gn_5_74021, Lsat_1_v5_gn_6_69600, Lsat_1_v5_gn_9_66680, Lsat_1_v5_gn_4_15380, Lsat_1_v5_gn_5_74161, Lsat_1_v5_gn_5_133301, Lsat_1_v5_gn_1_56901, Lsat_1_v5_gn_5_132941, Lsat_1_v5_gn_8_21421, Lsat_1_v5_gn_3_20200, Lsat_1_v5_gn_1_43161, Lsat_1_v5_gn_0_7421, Lsat_1_v5_gn_5_74061, Lsat_1_v5_gn_0_7441, Lsat_1_v5_gn_6_34200, Lsat_1_v5_gn_5_108460, Lsat_1_v5_gn_4_99441, Lsat_1_v5_gn_7_114141, Lsat_1_v5_gn_4_99780, Lsat_1_v5_gn_8_6380, Lsat_1_v5_gn_5_32481, Lsat_1_v5_gn_5_132921, Lsat_1_v5_gn_5_108481,
Lsat_1_v5_gn_6_22800, Lsat_1_v5_gn_5_6401, Lsat_1_v5_gn_6_33120, Lsat_1_v5_gn_1_118421, Lsat_1_v5_gn_1_11080, Lsat_1_v5_gn_6_43640, Lsat_1_v5_gn_8_821, Lsat_1_v5_gn_9_19181, Lsat_1_v5_gn_8_24501, Lsat_1_v5_gn_2_104861, Lsat_1_v5_gn_4_120860, Lsat_1_v5_gn_1_78641, Lsat_1_v5_gn_2_104801, Lsat_1_v5_gn_5_32461, Lsat_1_v5_gn_1_11101, Lsat_1_v5_gn_1_11021, Lsat_1_v5_gn_4_104160, Lsat_1_v5_gn_2_22620, Lsat_1_v5_gn_1_10641, Lsat_1_v5_gn_5_132881, Lsat_1_v5_gn_4_99521, Lsat_1_v5_gn_2_31341, Lsat_1_v5_gn_8_138961, Lsat_1_v5_gn_5_133321, Lsat_1_v5_gn_6_45320,
Lsat_1_v5_gn_5_73901, Lsat_1_v5_gn_1_11141
